Organism: Dictyobacter kobayashii. Proteins placed by automatic annotation (unreviewed entries).

Other members. Genes: KDK_12430 (A0A402AEC7)

Pathway: 1-deoxy-D-xylulose 5-phosphate biosynthesis (metabolic intermediate biosynthesis) in Dictyobacter kobayashii.
